MapMan bin: Cell cycle organisation > mitosis and meiosis > chromatin condensation > condensin I/II complex > component CAP-C/SMC4
Species: Sequoiadendron giganteum
Database: MapMan bin assignment (PLAZA 5.0)
Identifier: 13.3.1.1.1
Parent bin: Cell cycle organisation > mitosis and meiosis > chromatin condensation > condensin I/II complex

Genes assigned to this bin (1):
- SEGI_24334
